Pathway: Biotin metabolism - Apirhabdus apintestini
KEGG pathway aapt00780
Organism: Apirhabdus apintestini (Prokaryotes > Bacteria > Enterobacteria > Apirhabdus)
Genes are placed on KEGG's reference pathway by orthology. The organism may not use every step.
Only part of this genome's gene assignments is listed here.
Class: Metabolism > Metabolism of cofactors and vitamins

Biotin (vitamin H or vitamin B7) is the essential cofactor of biotin-dependent carboxylases, such as pyruvate carboxylase and acetyl-CoA carboxylase. Mammals cannot synthesize biotin, while in bacteria, fungi, and plants it is synthesized from pimelate thioester through different pathways. In E. coli and many organisms, pimelate thioester is derived from malonyl-ACP. The pathway starts with the methylation to malonyl-ACP methyl ester, followed by the fatty acid chain elongation cycle to form pimeloyl-ACP methyl ester, which is then demethylated to form pimeloyl-ACP. Pimeloyl-ACP is converted to biotin through the final four steps in the biotin bicyclic ring assembly, which are conserved among biotin-producing organisms. In B. subtilis, biotin is derived from pimeloyl-ACP formed by oxidative cleavage of long-chain acyl-ACPs. Some bacteria synthesize biotin from pimeloyl-CoA derived from pimelate. Biotin is covalently attached to biotin-dependent carboxylase by biotin protein ligase, also known as holocarboxylase synthase in mammals, to form an active holocarboxylase. After degradation of the biotinylated carboxylase into biocytin, it is further degraded by biotinidase to release free biotin, which is recycled in holocarboxylase synthesis. Biotin is catabolized by beta-oxidation of the valeric acid side chain or oxidation of sulfur in the heterocyclic ring.

Reactions
  Malonyl-[acp] methyl ester => 3-Ketoglutaryl-[acp] methyl ester. Malonyl-[acp] methyl ester + Malonyl-[acyl-carrier protein] <=> 3-Ketoglutaryl-[acp] methyl ester + CO2 + Acyl-carrier protein (R10115, EC 2.3.1.41). Catalysed by 3-oxoacyl-[acyl-carrier-protein] synthase I: fabB (QNH14_05540).
  3-Ketoglutaryl-[acp] methyl ester => 3-Hydroxyglutaryl-[acp] methyl ester. 3-Ketoglutaryl-[acp] methyl ester + NADPH + H+ <=> 3-Hydroxyglutaryl-[acp] methyl ester + NADP+ (R10116, EC 1.1.1.100). Catalysed by 3-oxoacyl-[acyl-carrier protein] reductase: fabG (QNH14_10135).
  Glutaryl-[acp] methyl ester => 3-Ketopimeloyl-[acp] methyl ester. Glutaryl-[acp] methyl ester + Malonyl-[acyl-carrier protein] <=> 3-Ketopimeloyl-[acp] methyl ester + CO2 + Acyl-carrier protein (R10119, EC 2.3.1.41). Catalysed by 3-oxoacyl-[acyl-carrier-protein] synthase I: fabB.
  3-Ketopimeloyl-[acp] methyl ester => 3-Hydroxypimeloyl-[acp] methyl ester. 3-Ketopimeloyl-[acp] methyl ester + NADPH + H+ <=> 3-Hydroxypimeloyl-[acp] methyl ester + NADP+ (R10120, EC 1.1.1.100). Catalysed by 3-oxoacyl-[acyl-carrier protein] reductase: fabG.
  Dethiobiotin => Biotin. Dethiobiotin + Sulfur donor + 2 S-Adenosyl-L-methionine + 2 e- + 2 H+ <=> Biotin + 2 L-Methionine + 2 5'-Deoxyadenosine (R01078, EC 2.8.1.6). Catalysed by biotin synthase: bioB (QNH14_11535).
  Biotin => Biotinyl-5'-AMP. ATP + Biotin <=> Diphosphate + Biotinyl-5'-AMP (R01074, EC 6.3.4.15). Catalysed by BirA family transcriptional regulator, biotin operon repressor / biotin---[acetyl-CoA-carboxylase] ligase: birA (QNH14_22860).
  Biotinyl-5'-AMP => Holo-[carboxylase]. Biotinyl-5'-AMP + Apo-[carboxylase] <=> AMP + Holo-[carboxylase] (R05145, EC 6.3.4.15). Catalysed by BirA family transcriptional regulator, biotin operon repressor / biotin---[acetyl-CoA-carboxylase] ligase: birA.
